2-Aminoadipic 2-Oxoadipic Aciduria (SMP0125703)

Organism: Homo sapiens
Category: Metabolite Pathway / Disease

Summary
2-Aminoadipic 2-oxoadipic aciduria is a disorder of lysine metabolism caused by a defective DHTKD1 gene. DHTKD1 is predicted to code for a component of a supercomplex similar to the 2-oxoglutarate dehydrogenase complex (OGDHc) which catalyzes the conversion of 2-oxoadipate into glutaryl-CoA. This disease is characterized by a large accumulation of 2-oxoadipate and 2-hydroxyadipate in the urine. Symptoms of the disease include mild to severe intellectual disability, developmental delay, ataxia, muscular hypotonia, and epilepsy. However, most cases are asymptomatic.

Reactions among these elements
1. L-Pipecolic acid + Oxygen => (S)-2,3,4,5-Tetrahydropiperidine-2-carboxylate + Hydrogen peroxide; catalysed by Peroxisomal sarcosine oxidase (PIPOX)
2. (S)-2,3,4,5-Tetrahydropiperidine-2-carboxylate + Water <=> Allysine
3. Allysine + NAD + Water => Aminoadipic acid + NADH; catalysed by Alpha-aminoadipic semialdehyde dehydrogenase (ALDH7A1)
4. Aminoadipic acid + Oxoglutaric acid <=> Oxoadipic acid + L-Glutamic acid; catalysed by Kynurenine/alpha-aminoadipate aminotransferase, mitochondrial (AADAT)
5. Oxoadipic acid + Coenzyme A => Glutaryl-CoA + Carbon dioxide; catalysed by Oxoglutarate dehydrogenase complex (DHTKD1, DLST, DLD)
6. Glutaryl-CoA => Crotonoyl-CoA + Carbon dioxide; catalysed by Glutaryl-CoA dehydrogenase, mitochondrial (GCDH)
7. Oxoadipic acid + Coenzyme A + NAD => Glutaryl-CoA + NADH + Carbon dioxide; catalysed by Oxoglutarate dehydrogenase complex (DHTKD1, DLST, DLD)
8. 3-Hydroxybutyryl-CoA <=> Crotonoyl-CoA + Water; catalysed by Enoyl-CoA hydratase, mitochondrial (ECHS1)
9. 3-Hydroxybutyryl-CoA + NAD => Acetoacetyl-CoA + NADH + Hydrogen Ion; catalysed by Hydroxyacyl-coenzyme A dehydrogenase, mitochondrial (HADH)
10. 2 Acetyl-CoA <=> Acetoacetyl-CoA + Coenzyme A; catalysed by Acetyl-CoA acetyltransferase, mitochondrial (ACAT1)
11. 2 Acetyl-CoA <=> Acetoacetyl-CoA; catalysed by Acetyl-CoA acetyltransferase, mitochondrial (ACAT1)
12. L-Lysine + NADPH + Oxoglutaric acid => Saccharopine + NADP + Water; catalysed by Alpha-aminoadipic semialdehyde synthase, mitochondrial (AASS)
13. Saccharopine + Water + NAD => Allysine + L-Glutamic acid + NADH; catalysed by Alpha-aminoadipic semialdehyde synthase, mitochondrial (AASS)

Proteins
Low affinity cationic amino acid transporter 2 (SLC7A2, P52569); Mitochondrial ornithine transporter 2 (SLC25A2, Q9BXI2); Solute carrier family 22 member 6 (SLC22A6, Q4U2R8); Alpha-aminoadipic semialdehyde synthase, mitochondrial (AASS, Q9UDR5); Alpha-aminoadipic semialdehyde dehydrogenase (ALDH7A1, P49419); Kynurenine/alpha-aminoadipate aminotransferase, mitochondrial (AADAT, Q8N5Z0); Enoyl-CoA hydratase, mitochondrial (ECHS1, P30084); Hydroxyacyl-coenzyme A dehydrogenase, mitochondrial (HADH, Q16836); Acetyl-CoA acetyltransferase, mitochondrial (ACAT1, P24752); Peroxisomal sarcosine oxidase (PIPOX, Q9P0Z9); Glutaryl-CoA dehydrogenase, mitochondrial (GCDH, Q92947)

Compounds and other labels in the diagram
(S)-2,3,4,5-Tetrahydropiperidine-2-carboxylate; 3-Hydroxybutyryl-CoA; Acetoacetyl-CoA; Acetyl-CoA; Allysine; Aminoadipic acid; Biotin; Carbon dioxide; Citric acid; Coenzyme A; Crotonoyl-CoA; FAD; Glutaryl-CoA; Hydrogen peroxide; L-Glutamic acid; L-Lysine; L-Pipecolic acid; Lipoamide; Liver; NAD; NADH; NADP; NADPH; Oxoadipic acid; Oxoglutaric acid; Oxygen; Pyridoxal 5'-phosphate; Saccharopine; Thiamine pyrophosphate; Water

References
PMID 23141293, PMID 28545977, PMID 10775527, PMID 12853948, PMID 463877, PMID 20207735, PMID 17068770, PMID 8088832, PMID 12126930, PMID 14702039